L-phenylalanine biosynthesis in Sanguibacter antarcticus

Class: Amino-acid biosynthesis. Proteins placed by automatic annotation (unreviewed entries).

Sub-pathway: phenylpyruvate from prephenate
Step 1 of 1: prephenate dehydratase (EC 4.2.1.51). Genes: ATL42_1641 (A0A2A9E4H9)
  prephenate + H(+) = 3-phenylpyruvate + CO2 + H2O [RHEA:21648]
